A KEGG organism pathway
Organism: Marinomonas profundi (Prokaryotes > Bacteria > other Gammaproteobacteria > Marinomonas)
Projected from a reference pathway through KEGG orthologs, so not all of it need apply to this organism.

## Reaction sequence 1
Step 1: Carbamoyl phosphate + L-Ornithine => L-Citrulline. Carbamoyl phosphate + L-Ornithine <=> Orthophosphate + L-Citrulline (R01398, EC 2.1.3.3). Catalysed by ornithine carbamoyltransferase: argF (J8N69_03365).
Step 2: L-Citrulline + L-Aspartate => N-(L-Arginino)succinate. ATP + L-Citrulline + L-Aspartate <=> AMP + Diphosphate + N-(L-Arginino)succinate (R01954, EC 6.3.4.5). Catalysed by argininosuccinate synthase: J8N69_12760.
Step 3: N-(L-Arginino)succinate => L-Arginine + Fumarate. N-(L-Arginino)succinate <=> Fumarate + L-Arginine (R01086, EC 4.3.2.1). Catalysed by argininosuccinate lyase: argH (J8N69_10730).

## Reaction sequence 2 (genes listed for only part of it)
Step 1: L-Glutamate => N-Acetyl-L-glutamate. Acetyl-CoA + L-Glutamate <=> CoA + N-Acetyl-L-glutamate (R00259, EC 2.3.1.1). Catalysed by glutamate N-acetyltransferase / amino-acid N-acetyltransferase: argJ (J8N69_14665); amino-acid N-acetyltransferase: argA (J8N69_12045).
Step 2: N-Acetyl-L-glutamate => N-Acetyl-L-glutamate 5-phosphate. ATP + N-Acetyl-L-glutamate <=> ADP + N-Acetyl-L-glutamate 5-phosphate (R02649, EC 2.7.2.8). Catalysed by acetylglutamate kinase: argB (J8N69_10035).
Step 3: N-Acetyl-L-glutamate 5-phosphate => N-Acetyl-L-glutamate 5-semialdehyde. N-Acetyl-L-glutamate 5-semialdehyde + Orthophosphate + NADP+ <=> N-Acetyl-L-glutamate 5-phosphate + NADPH + H+ (R03443, EC 1.2.1.38). Catalysed by N-acetyl-gamma-glutamyl-phosphate reductase: argC (J8N69_13710).
Step 4: N-Acetyl-L-glutamate 5-semialdehyde => N-Acetylornithine. Reaction R02283. No gene is listed for this step.
Step 5: N-Acetylornithine + Carbamoyl phosphate => N-Acetyl-L-citrulline. Reaction R07245. No gene is listed for this step.
Step 6: N-Acetyl-L-citrulline => L-Citrulline. N-Acetyl-L-citrulline + H2O <=> Acetate + L-Citrulline (R09107, EC 3.5.1.16). Catalysed by acetylornithine deacetylase: argE (J8N69_12050).
Step 7: L-Citrulline + L-Aspartate => N-(L-Arginino)succinate. Reaction R01954 (J8N69_12760), as in step 2 of reaction sequence 1.
Step 8: N-(L-Arginino)succinate => L-Arginine + Fumarate. Reaction R01086 (argH), as in step 3 of reaction sequence 1.

## Reaction sequence 3 (genes listed for only part of it)
Step 1: L-Glutamate => N-Acetyl-L-glutamate. Reaction R00259 (argJ, argA), as in step 1 of reaction sequence 2.
Step 2: N-Acetyl-L-glutamate => N-Acetyl-L-glutamate 5-phosphate. Reaction R02649 (argB), as in step 2 of reaction sequence 2.
Step 3: N-Acetyl-L-glutamate 5-phosphate => N-Acetyl-L-glutamate 5-semialdehyde. Reaction R03443 (argC), as in step 3 of reaction sequence 2.
Step 4: N-Acetyl-L-glutamate 5-semialdehyde => N-Acetylornithine. Reaction R02283. No gene is listed for this step.
Step 5: N-Acetylornithine => L-Ornithine. N-Acetylornithine + H2O <=> Acetate + L-Ornithine (R00669, EC 3.5.1.16). Catalysed by acetylornithine deacetylase: argE. Alternatively: N-Acetylornithine + L-Glutamate <=> L-Ornithine + N-Acetyl-L-glutamate (R02282, EC 2.3.1.35). Catalysed by glutamate N-acetyltransferase / amino-acid N-acetyltransferase: argJ.

## Reaction sequence 4 (genes listed for only part of it)
Step 1: Ammonia => L-Glutamine. ATP + L-Glutamate + Ammonia <=> ADP + Orthophosphate + L-Glutamine (R00253, EC 6.3.1.2). Catalysed by glutamine synthetase: J8N69_08025, J8N69_08045, glnA (J8N69_10440), J8N69_10920.
Step 2: L-Glutamine => Carbamoyl phosphate. 2 ATP + L-Glutamine + HCO3- + H2O <=> 2 ADP + Orthophosphate + L-Glutamate + Carbamoyl phosphate (R00575, EC 6.3.5.5). Catalysed by carbamoyl-phosphate synthase large subunit: carB (J8N69_09295); carbamoyl-phosphate synthase small subunit: carA (J8N69_09290).
Step 3: Carbamoyl phosphate => L-Citrulline. Reaction R01398 (argF), as in step 1 of reaction sequence 1.
Step 4: L-Citrulline => N-(L-Arginino)succinate. Reaction R01954 (J8N69_12760), as in step 2 of reaction sequence 1.
Step 5: N-(L-Arginino)succinate => L-Arginine. Reaction R01086 (argH), as in step 3 of reaction sequence 1.
Step 6: L-Arginine => CO2 + Ammonia. Reaction R13308. No gene is listed for this step.

## Further reactions
* L-Glutamate <=> Ammonia. L-Glutamate + NAD+ + H2O <=> 2-Oxoglutarate + Ammonia + NADH + H+ (R00243, EC 1.4.1.2). Catalysed by glutamate dehydrogenase: J8N69_12220.
* L-Glutamate <=> Ammonia. L-Glutamate + NADP+ + H2O <=> 2-Oxoglutarate + Ammonia + NADPH + H+ (R00248, EC 1.4.1.4). Catalysed by glutamate dehydrogenase (NADP+): gdhA (J8N69_16770).
* L-Glutamine => Ammonia. L-Glutamine + H2O <=> L-Glutamate + Ammonia (R00256, EC 3.5.1.2, 6.3.5.5). Catalysed by glutaminase: glsB (J8N69_05195); carbamoyl-phosphate synthase large subunit: carB; carbamoyl-phosphate synthase small subunit: carA.
* 2-Oxoglutarate => L-Glutamate. L-Alanine + 2-Oxoglutarate <=> Pyruvate + L-Glutamate (R00258, EC 2.6.1.2). Catalysed by alanine-synthesizing transaminase: J8N69_15715.
* 2-Oxoglutarate => L-Glutamate. L-Aspartate + 2-Oxoglutarate <=> Oxaloacetate + L-Glutamate (R00355, EC 2.6.1.1). Catalysed by aspartate aminotransferase: J8N69_11835.

Name of this pathway: Arginine biosynthesis - Marinomonas profundi
KEGG pathway mprf00220
Class: Metabolism > Amino acid metabolism

## Modules complete in this genome
* Arginine biosynthesis, ornithine => arginine (M00844)
